A KEGG organism pathway
Organism: Pterocles gutturalis (yellow-throated sandgrouse) (Eukaryotes > Animals > Birds > other Neoaves)
Genes are placed on KEGG's reference pathway by orthology. The organism may not use every step.

[Interactions and regulation (reference wiring, genes placed by orthology)]
- CASP3 activates XKR8 group (XKR8, XKR9, XKR4, XKR6).
- CASP3 inhibits ATP8A1 group (ATP8A1, ATP8A2, ATP11B, ATP11C, 104471441 [ATP11]).
- XKR8 group binds BSG.
- XKR8 group changes state to Phosphatidylserine.
- Phosphatidylserine binds MFGE8, GAS6, PROS1, 104460520 [TIMD4] and STAB1/STAB2.
- MFGE8 binds 104467434 [ITGAV].
- 104467434 [ITGAV] binds ITGB3/ITGB5.
- GAS6 binds MERTK and TYRO3.
- MERTK indirectly activates MAPK1.
- MAPK1 indirectly induces expression of PTGS2 and 104461326 [ATP2A]/104462232 [ATP2A].
- PTGS2 indirectly activates Prostaglandin E2.
- Prostaglandin E2 activates PTGER2/PTGER4.
- PTGER2/PTGER4 indirectly activates CREB1.
- 104461326 [ATP2A]/104462232 [ATP2A] indirectly inhibits CAMK2D/104466600 [CAMK2].
- CAMK2D/104466600 [CAMK2] phosphorylates MAPK14 group (MAPK14, 104458907 [P38], 104463385 [P38], 104472245 [P38]).
- MAPK14 group phosphorylates MAPKAPK2.
- TYRO3 binds 104467375 [ELMO1]/104469446 [ELMO1].
- PROS1 binds MERTK and TYRO3.
- 104460520 [TIMD4] activates RAC1.
- RAC1 activates 104463807 [ABCA1].
- STAB1/STAB2 binds 104465419 [GULP1].
- 104465419 [GULP1] activates RAC1.
- ATP8A1 group binds CDC50A/104467594 [TMEM30].
- ATP8A1 group changes state to Phosphatidylserine.
- ATP binds P2RY2/P2RY6/P2RY12.
- UTP binds P2RY2/P2RY6/P2RY12.
- Sphingosine 1-phosphate binds S1PR1.
- S1PR1 activates NFATC2/NFATC1/NFATC3.
- NFATC2/NFATC1/NFATC3 induces expression of HIF1A/ARNT.
- 104466002 [CX3CL1] binds CX3CR1.
- CX3CR1 indirectly induces expression of MERTK.
- THBS1 binds CD36.
- CD36 indirectly activates 104459398 [MAP2K1]/104468104 [MAP2K2].
- 104459398 [MAP2K1]/104468104 [MAP2K2] phosphorylates MAPK1.
- ANO6 group (ANO6, ANO3, ANO4, ANO5) changes state to Phosphatidylserine.
- CALR binds C1QA/C1QB/C1QC.
- C1QA/C1QB/C1QC binds 104471129 [SCARF1].
- 104471129 [SCARF1] binds 104465419 [GULP1].
- PECAM1 binds PECAM1.
- PECAM1 activates PTPN6.
- ADAM17 group (ADAM17, ADAM10, ADAM9, 104459941 [ADAM9]) inhibits MERTK.
- MEGF10/104469960 [MEGF10_11] binds C1QA/C1QB/C1QC and 104465419 [GULP1].
- JAK2 phosphorylates MAPK1.
- RAB5A/RAB5C binds TGFBRAP1 group (TGFBRAP1, VPS11, VPS18, VPS33A).
- DUSP4 group (DUSP4, DUSP7, DUSP5, DUSP16, DUSP8) inhibits MAPK1.
- NAD+ activates SIRT1.
- SIRT1 activates 104469840 [PBX1].
- 104469840 [PBX1] induces expression of IL10.
- SLC66A1/104461966 [PQLC2] changes state to L-Arginine.
- VPS11 group (VPS11, VPS18, VPS33A, VPS39, VPS41) binds RAB7A/RAB7B.
- 104458604 [LIPA]/104462698 [LIPA] activates NR1H3 and PPARD/PPARG.
- NR1H3 induces expression of 104463807 [ABCA1].
- PLA2G15 activates PPARD/PPARG.
- PPARG binds 104462131 [RXRA].
- PPARG induces expression of MERTK, GAS6, MFGE8 and CD36.

[Genes]
- CASP3 (104466977): caspase-3 [K02187; EC 3.4.22.56]
- 104459610: caspase-7-like [K04397; EC 3.4.22.60]
- 104471583: caspase-1-like [K01370; EC 3.4.22.36]
- PANX1 (104464074): pannexin-1 [K03443]
- P2RY2 (104470026): P2Y purinoceptor 2 [K04269]
- P2RY6 (104468895): P2Y purinoceptor 6 [K04272]
- P2RY12 (104468773): P2Y purinoceptor 12 [K04298]
- S1PR1 (104461434): sphingosine 1-phosphate receptor 1 [K04288]
- PLA2G6 (104461622): 85/88 kDa calcium-independent phospholipase A2 [K16343; EC 3.1.1.4]
- 104463807: LOW QUALITY PROTEIN: ATP-binding cassette sub-family A member 1-like [K05641]
- GPR132 (104465865): probable G-protein coupled receptor 132 [K08426]
- ADAM17 (104463942): disintegrin and metalloproteinase domain-containing protein 17 [K06059; EC 3.4.24.86]
- ADAM10 (104458494): disintegrin and metalloproteinase domain-containing protein 10 [K06704; EC 3.4.24.81]
- 104466002: fractalkine-like [K05508]
- CX3CR1 (104461108): CX3C chemokine receptor 1 [K04192]
- NFATC2 (104468844): nuclear factor of activated T-cells, cytoplasmic 2 [K17332]
- NFATC1 (104468942): nuclear factor of activated T-cells, cytoplasmic 1 [K04446]
- NFATC3 (104463504): nuclear factor of activated T-cells, cytoplasmic 3 [K17333]
- HIF1A (104460524): hypoxia-inducible factor 1-alpha [K08268]
- ARNT (104468538): aryl hydrocarbon receptor nuclear translocator [K09097]
- JAK2 (104458049): tyrosine-protein kinase JAK2 [K04447; EC 2.7.10.2]
- MAPK1 (104459028): mitogen-activated protein kinase 1 [K04371; EC 2.7.11.24]
- PPARG (104458906): peroxisome proliferator-activated receptor gamma [K08530]
- 104462131: retinoic acid receptor RXR-alpha [K08524]
- MFGE8 (104465069): lactadherin [K17253]
- GAS6 (104469428): growth arrest-specific protein 6 [K05464]
- MERTK (104463196): LOW QUALITY PROTEIN: tyrosine-protein kinase Mer [K05117; EC 2.7.10.1]
- CD36 (104470228): platelet glycoprotein 4 [K06259]
- THBS1 (104458950): thrombospondin-1 [K16857]
- 104459398: dual specificity mitogen-activated protein kinase kinase 1 [K04368; EC 2.7.12.2]
- 104468104: dual specificity mitogen-activated protein kinase kinase 2 [K04369; EC 2.7.12.2]
- PTGS2 (104466894): prostaglandin G/H synthase 2 isoform X1 [K11987; EC 1.14.99.1]
- PTGER2 (104467590): prostaglandin E2 receptor EP2 subtype [K04259]
- PTGER4 (104470012): prostaglandin E2 receptor EP4 subtype [K04261]
- CREB1 (104469777): cyclic AMP-responsive element-binding protein 1 isoform X1 [K05870]
- 104461326: LOW QUALITY PROTEIN: sarcoplasmic/endoplasmic reticulum calcium ATPase 2-like [K05853; EC 7.2.2.10]
- 104462232: sarcoplasmic/endoplasmic reticulum calcium ATPase 3 [K05853; EC 7.2.2.10]
- 104466600: calcium/calmodulin-dependent protein kinase type II subunit gamma-like [K04515; EC 2.7.11.17]
- CAMK2D (104468079): calcium/calmodulin-dependent protein kinase type II subunit delta [K04515; EC 2.7.11.17]
- 104458907: mitogen-activated protein kinase 12-like [K04441; EC 2.7.11.24]
- 104463385: mitogen-activated protein kinase 13-like [K04441; EC 2.7.11.24]
- MAPK14 (104463386): mitogen-activated protein kinase 14 [K04441; EC 2.7.11.24]
- 104472245: mitogen-activated protein kinase 11-like [K04441; EC 2.7.11.24]
- MAPKAPK2 (104464214): MAP kinase-activated protein kinase 2 [K04443; EC 2.7.11.1]
- DUSP4 (104459242): dual specificity protein phosphatase 4 [K04459; EC 3.1.3.16, 3.1.3.48]
- DUSP7 (104460275): dual specificity protein phosphatase 7 [K04459; EC 3.1.3.16, 3.1.3.48]
- DUSP5 (104461685): dual specificity protein phosphatase 5 [K04459; EC 3.1.3.16, 3.1.3.48]
- DUSP16 (104463925): dual specificity protein phosphatase 16 [K04459; EC 3.1.3.16, 3.1.3.48]
- DUSP8 (104470488): dual specificity protein phosphatase 8 [K04459; EC 3.1.3.16, 3.1.3.48]
- ANO6 (104457864): anoctamin-6 [K19500]
- ANO3 (104464715): anoctamin-3 [K19498]
- ANO4 (104463503): anoctamin-4 [K19499]
- ANO5 (104465734): anoctamin-5 [K19480]
- BSG (104460022): basigin [K06535]
- XKR8 (104463852): XK-related protein 8 [K26813]
- XKR9 (104468577): XK-related protein 9 [K26814]
- XKR4 (104464118): XK-related protein 4 [K26811]
- XKR6 (104465763): XK-related protein 6 [K26811]
- ATP8A1 (104464185): phospholipid-transporting ATPase IA [K14802; EC 7.6.2.1]
- ATP8A2 (104469303): phospholipid-transporting ATPase IB [K14802; EC 7.6.2.1]
- ATP11B (104460933): LOW QUALITY PROTEIN: probable phospholipid-transporting ATPase IF [K26934; EC 7.6.2.1]
- ATP11C (104467352): phospholipid-transporting ATPase IG [K26934; EC 7.6.2.1]
- 104471441: probable phospholipid-transporting ATPase IH [K26934; EC 7.6.2.1]
- CDC50A (104459239): cell cycle control protein 50A [K26935]
- 104467594: cell cycle control protein 50C-like [K26935]
- PROS1 (104464189): vitamin K-dependent protein S [K03908]
- 104467434: LOW QUALITY PROTEIN: integrin alpha-V-like [K06487]
- ITGB3 (104468163): integrin beta-3 [K06493]
- ITGB5 (104458612): integrin beta-5 [K06588]
- TYRO3 (104464918): tyrosine-protein kinase receptor TYRO3 [K05116; EC 2.7.10.1]
- 104460520: T-cell immunoglobulin and mucin domain-containing protein 4-like [K26936]
- STAB1 (104467302): stabilin-1 [K19020]
- STAB2 (104461647): stabilin-2 [K19013]
- CRK (104464467): adapter molecule crk [K04438]
- CRKL (104468015): crk-like protein [K04438]
- 104467375: engulfment and cell motility protein 1-like [K12366]
- 104469446: engulfment and cell motility protein 1 [K12366]
- RAC1 (104467019): ras-related C3 botulinum toxin substrate 1 [K04392]
- 104459941: disintegrin and metalloproteinase domain-containing protein 9-like [K06834; EC 3.4.24.-]
- ADAM9 (104462709): disintegrin and metalloproteinase domain-containing protein 9 [K06834; EC 3.4.24.-]
- CALR (104457637): calreticulin [K08057]
- C1QA (104462409): complement C1q subcomponent subunit A [K03986]
- C1QB (104462408): complement C1q subcomponent subunit B [K03987]
- C1QC (104462407): complement C1q subcomponent subunit C [K03988]
- MEGF10 (104468047): multiple epidermal growth factor-like domains protein 10 [K24068]
- 104469960: multiple epidermal growth factor-like domains protein 11 [K24068]
- 104471129: LOW QUALITY PROTEIN: scavenger receptor class F member 1-like [K24318]
- 104465419: PTB domain-containing engulfment adapter protein 1-like [K23285]
- RAB17 (104468351): ras-related protein Rab-17 [K07909]
- RAB5A (104467365): ras-related protein Rab-5A isoform X1 [K07887]
- RAB5C (104466778): ras-related protein Rab-5C isoform X1 [K07889]
- TGFBRAP1 (104465119): transforming growth factor-beta receptor-associated protein 1 [K20177]
- VPS11 (104457542): vacuolar protein sorting-associated protein 11 homolog [K20179]
- VPS18 (104458888): vacuolar protein sorting-associated protein 18 homolog [K20181]
- VPS33A (104462971): vacuolar protein sorting-associated protein 33A [K20182]
- RAB14 (104468706): ras-related protein Rab-14 [K07881]
- VPS39 (104471788): vam6/Vps39-like protein [K20183]
- VPS41 (104461198): vacuolar protein sorting-associated protein 41 homolog isoform X1 [K20184]
- RAB7A (104469974): ras-related protein Rab-7a isoform X1 [K07897; EC 3.6.5.2]
- RAB7B (104466668): LOW QUALITY PROTEIN: ras-related protein Rab-7b [K07898]
- SLC66A1 (104460966): lysosomal amino acid transporter 1 homolog [K23678]
- 104461966: lysosomal amino acid transporter 1 homolog [K23678]
- ARG2 (104470367): arginase-2, mitochondrial [K01476; EC 3.5.3.1]
- ODC1 (104468650): ornithine decarboxylase [K01581; EC 4.1.1.17]
- CH25H (104460871): cholesterol 25-hydroxylase [K10223; EC 1.14.99.38]
- NR1H3 (104471742): oxysterols receptor LXR-alpha [K08536]
- CPT1A (104469317): carnitine O-palmitoyltransferase 1, liver isoform [K08765; EC 2.3.1.21]
- 104465670: cytochrome b-c1 complex subunit Rieske, mitochondrial [K00411; EC 7.1.1.8]
- SIRT1 (104468886): NAD-dependent protein deacetylase sirtuin-1 [K11411; EC 2.3.1.286]
- 104469840: LOW QUALITY PROTEIN: pre-B-cell leukemia transcription factor 1-like [K09355]
- IL10 (104472498): interleukin-10 [K05443]
- 104458604: putative lysosomal acid lipase/cholesteryl ester hydrolase [K01052; EC 3.1.1.13]
- 104462698: LOW QUALITY PROTEIN: lysosomal acid lipase/cholesteryl ester hydrolase-like [K01052; EC 3.1.1.13]
- PLA2G15 (104467291): group XV phospholipase A2 [K06129; EC 3.1.1.5]
- PPARD (104470231): LOW QUALITY PROTEIN: peroxisome proliferator-activated receptor delta [K04504]
- 104469907: solute carrier family 2, facilitated glucose transporter member 1 [K07299]
- SLC16A1 (104459710): LOW QUALITY PROTEIN: monocarboxylate transporter 1 [K08179]
- SGK1 (104468219): LOW QUALITY PROTEIN: serine/threonine-protein kinase Sgk1 [K13302; EC 2.7.11.1]
- CD47 (104464094): leukocyte surface antigen CD47 [K06266]
- PECAM1 (104461421): platelet endothelial cell adhesion molecule [K06471]
- PTPN6 (104464806): tyrosine-protein phosphatase non-receptor type 6 isoform X1 [K05697; EC 3.1.3.48]
- PTPN11 (104462347): tyrosine-protein phosphatase non-receptor type 11 [K07293; EC 3.1.3.48]
- 104465171: tyrosine-protein phosphatase non-receptor type 11-like [K07293; EC 3.1.3.48]

Name of this pathway: Efferocytosis - Pterocles gutturalis (yellow-throated sandgrouse)
KEGG pathway pguu04148
Class: Cellular Processes > Transport and catabolism
